# Protein biosynthesis > ribosome biogenesis > small ribosomal subunit (SSU) > SSU processome > pre-40S ribosomal subunit nuclear export > export factor (Ltv1)

Organism: Carpinus fangiana
Source: MapMan bin assignment (PLAZA 5.0)

Genes assigned to this bin (1):
- Cfa013903

Identifier: 17.1.3.2.2.1
Parent bin: Protein biosynthesis > ribosome biogenesis > small ribosomal subunit (SSU) > SSU processome > pre-40S ribosomal subunit nuclear export
